# ZNF546
Organism: Homo sapiens
Evidence: text mining, prediction, high-throughput screens or automatic expansion of pathway diagrams; not curated as such by hand
Identifier: Q86UE3
Protein name: Zinc finger protein 546

Text-mined or predicted regulation:
- Transcription factors without a cited paper, each regulates transcription of ZNF546: E2F1, ETS1, SOX2, TFAP2C [PAZAR, DoRothEA confidence D]; REST [ENCODE-proximal]; SNAPC4, ZBTB11 [ReMap, DoRothEA confidence D]